Pentose phosphate pathway in Ahniella affigens

Class: Carbohydrate degradation. Proteins placed by automatic annotation (unreviewed entries).

Sub-pathway: D-ribose 5-phosphate from D-ribulose 5-phosphate (non-oxidative stage)
Step 1 of 1: ribose-5-phosphate isomerase (EC 5.3.1.6). Genes: rpiA (C7S18_13815, A0A2P1PTP9)
  aldehydo-D-ribose 5-phosphate = D-ribulose 5-phosphate [RHEA:14657]

Sub-pathway: D-ribulose 5-phosphate from D-glucose 6-phosphate (oxidative stage)
Step 1 of 3: glucose-6-phosphate dehydrogenase (NADP(+)) (EC 1.1.1.49); glucose-6-phosphate dehydrogenase [NAD(P)(+)] (EC 1.1.1.363). Genes: zwf (C7S18_02260, A0A2P1PMN6)
  D-glucose 6-phosphate + NADP(+) = 6-phospho-D-glucono-1,5-lactone + NADPH + H(+) [RHEA:15841]
Step 2 of 3: 6-phosphogluconolactonase (EC 3.1.1.31). Genes: pgl (C7S18_02255, A0A2P1PMM3)
  6-phospho-D-glucono-1,5-lactone + H2O = 6-phospho-D-gluconate + H(+) [RHEA:12556]
